L-tryptophan biosynthesis in Flavilitoribacter nigricans DSM 23189 = NBRC 102662

Class: Amino-acid biosynthesis. Proteins placed by automatic annotation (unreviewed entries).

Sub-pathway: L-tryptophan from chorismate
Step 3 of 5: phosphoribosylanthranilate isomerase (EC 5.3.1.24). Genes: trpF (CRP01_00930, A0A2D0NJ91)
  N-(5-phospho-beta-D-ribosyl)anthranilate = 1-(2-carboxyphenylamino)-1-deoxy-D-ribulose 5-phosphate [RHEA:21540]
Step 4 of 5: indole-3-glycerol-phosphate synthase (EC 4.1.1.48). Genes: CRP01_00935 (A0A2D0NJX8)
  1-(2-carboxyphenylamino)-1-deoxy-D-ribulose 5-phosphate + H(+) = (1S,2R)-1-C-(indol-3-yl)glycerol 3-phosphate + CO2 + H2O [RHEA:23476]
Step 5 of 5: tryptophan synthase (EC 4.2.1.20). Genes: trpB (CRP01_14445, A0A2D0NBB9), trpB (CRP01_00925, A0A2D0NJ78), trpA (CRP01_00920, A0A2D0NJG4)
  (1S,2R)-1-C-(indol-3-yl)glycerol 3-phosphate + L-serine = D-glyceraldehyde 3-phosphate + L-tryptophan + H2O [RHEA:10532]

Not placed at a step:
Other members. Genes: CRP01_07055 (A0A2D0NFW1)
